# Protein biosynthesis > organelle machinery > mitochondrial ribosome > large ribosomal subunit proteome > component mtRPL1

Organism: Dioscorea dumetorum
Source: MapMan bin assignment (PLAZA 5.0)

Genes assigned to this bin (1):
- DDU314G0245

Identifier: 17.7.1.1.1
Parent bin: Protein biosynthesis > organelle machinery > mitochondrial ribosome > large ribosomal subunit proteome
